Organism: Arenimonas caeni. Proteins placed by automatic annotation (unreviewed entries).

Sub-pathway: L-homoserine from L-aspartate
Step 2 of 3: aspartate-semialdehyde dehydrogenase (EC 1.2.1.11). Genes: asd (C6N40_06235, A0A2P6MA06)
  L-aspartate 4-semialdehyde + phosphate + NADP(+) = 4-phospho-L-aspartate + NADPH + H(+) [RHEA:24284]

Sub-pathway: L-methionine from L-homocysteine (MetH route)
Step 1 of 1: methionine synthase (EC 2.1.1.13). Genes: C6N40_08745 (A0A2P6M875)
  (6S)-5-methyl-5,6,7,8-tetrahydrofolate + L-homocysteine = (6S)-5,6,7,8-tetrahydrofolate + L-methionine [RHEA:11172]

Not placed at a step:
Other members. Genes: lysA (C6N40_09730, A0A2P6M7W8)

Pathway: L-methionine biosynthesis via de novo pathway (amino-acid biosynthesis) in Arenimonas caeni.
